Organism: Belnapia rosea. Proteins placed by automatic annotation (unreviewed entries).

Other members. Genes: SAMN04487779_1003245 (A0A1G6QZL2)

Pathway: hopanoid biosynthesis (secondary metabolite biosynthesis) in Belnapia rosea.
